Organism: Rhodococcus pyridinivorans. Proteins placed by automatic annotation (unreviewed entries).

Other members. Genes: efp (INP59_10600, A0A7T7LKY9)

Pathway: polypeptide chain elongation (protein biosynthesis) in Rhodococcus pyridinivorans.
